Tetrahydrofolate interconversion in Tamilnaduibacter salinus

Class: One-carbon metabolism. Proteins placed by automatic annotation (unreviewed entries).

Member: glycine hydroxymethyltransferase (EC 2.1.2.1). Genes: glyA (CF392_15425, A0A2A2I0E8)
  (6R)-5,10-methylene-5,6,7,8-tetrahydrofolate + glycine + H2O = (6S)-5,6,7,8-tetrahydrofolate + L-serine [RHEA:15481]
Member: methylenetetrahydrofolate reductase (NADH) (EC 1.5.1.54); methylenetetrahydrofolate reductase [NAD(P)H] (EC 1.5.1.20). Genes: metF (CF392_09245, A0A2A2I3E9)
  (6S)-5-methyl-5,6,7,8-tetrahydrofolate + NAD(+) = (6R)-5,10-methylene-5,6,7,8-tetrahydrofolate + NADH + H(+) [RHEA:19821]
Member: formate--tetrahydrofolate ligase (EC 6.3.4.3). Genes: fhs (CF392_02080, A0A2A2I693)
  (6S)-5,6,7,8-tetrahydrofolate + formate + ATP = (6R)-10-formyltetrahydrofolate + ADP + phosphate [RHEA:20221]
Member: methenyltetrahydrofolate cyclohydrolase (EC 3.5.4.9); methylenetetrahydrofolate dehydrogenase (NADP(+)) (EC 1.5.1.5). Genes: folD (CF392_04250, A0A2A2I542)
  (6R)-5,10-methenyltetrahydrofolate + H2O = (6R)-10-formyltetrahydrofolate + H(+) [RHEA:23700]
  (6R)-5,10-methylene-5,6,7,8-tetrahydrofolate + NADP(+) = (6R)-5,10-methenyltetrahydrofolate + NADPH [RHEA:22812]
Other members. Genes: CF392_02075 (A0A2A2I791)
